L-methionine biosynthesis via de novo pathway in Brevibacterium ravenspurgense

Class: Amino-acid biosynthesis. Proteins placed by automatic annotation (unreviewed entries).

Sub-pathway: L-homoserine from L-aspartate
Step 1 of 3: aspartate kinase (EC 2.7.2.4). Genes: ask (Bravens_00574, A0A150HAG6)
  L-aspartate + ATP = 4-phospho-L-aspartate + ADP [RHEA:23776]
Step 2 of 3: aspartate-semialdehyde dehydrogenase (EC 1.2.1.11). Genes: asd (Bravens_00575, A0A150HA91)
  L-aspartate 4-semialdehyde + phosphate + NADP(+) = 4-phospho-L-aspartate + NADPH + H(+) [RHEA:24284]
Step 3 of 3: homoserine dehydrogenase (EC 1.1.1.3). Genes: hom (Bravens_01417, A0A150H9M1)
  L-homoserine + NAD(+) = L-aspartate 4-semialdehyde + NADH + H(+) [RHEA:15757]
  L-homoserine + NADP(+) = L-aspartate 4-semialdehyde + NADPH + H(+) [RHEA:15761]

Sub-pathway: O-acetyl-L-homoserine from L-homoserine
Step 1 of 1: homoserine O-acetyltransferase (EC 2.3.1.31). Genes: metX (Bravens_01214, A0A150H7V1)
  L-homoserine + acetyl-CoA = O-acetyl-L-homoserine + CoA [RHEA:13701]
